Pathway: Fatty acid degradation - Yersinia frederiksenii
KEGG pathway yfr00071
Organism: Yersinia frederiksenii (Prokaryotes > Bacteria > Enterobacteria > Yersinia)
Genes are placed on KEGG's reference pathway by orthology. The organism may not use every step.
Class: Metabolism > Lipid metabolism

## beta-Oxidation (module M00087, complete in this genome)
(1) Palmitoyl-CoA => trans-Hexadec-2-enoyl-CoA. Palmitoyl-CoA + FAD <=> trans-Hexadec-2-enoyl-CoA + FADH2 (R01279, EC 1.3.99.-). Catalysed by acyl-CoA dehydrogenase: AW19_2207.
(2) trans-Hexadec-2-enoyl-CoA <=> (S)-3-Hydroxyhexadecanoyl-CoA. (S)-3-Hydroxyhexadecanoyl-CoA <=> trans-Hexadec-2-enoyl-CoA + H2O (R04738, EC 4.2.1.17). Catalysed by 3-hydroxyacyl-CoA dehydrogenase / enoyl-CoA hydratase / 3-hydroxybutyryl-CoA epimerase: fadJ (AW19_1926); 3-hydroxyacyl-CoA dehydrogenase / enoyl-CoA hydratase / 3-hydroxybutyryl-CoA epimerase / enoyl-CoA isomerase: fadB (AW19_2936).
(3) (S)-3-Hydroxyhexadecanoyl-CoA <=> 3-Oxopalmitoyl-CoA. (S)-3-Hydroxyhexadecanoyl-CoA + NAD+ <=> 3-Oxopalmitoyl-CoA + NADH + H+ (R04737, EC 1.1.1.35). Catalysed by 3-hydroxyacyl-CoA dehydrogenase / enoyl-CoA hydratase / 3-hydroxybutyryl-CoA epimerase: fadJ; 3-hydroxyacyl-CoA dehydrogenase / enoyl-CoA hydratase / 3-hydroxybutyryl-CoA epimerase / enoyl-CoA isomerase: fadB.
(4) 3-Oxopalmitoyl-CoA <=> Tetradecanoyl-CoA + Acetyl-CoA. Tetradecanoyl-CoA + Acetyl-CoA <=> CoA + 3-Oxopalmitoyl-CoA (R03991, EC 2.3.1.16). Catalysed by acetyl-CoA acyltransferase: fadI (AW19_1927), fadA (AW19_2937).
(5) Tetradecanoyl-CoA => trans-Tetradec-2-enoyl-CoA. Tetradecanoyl-CoA + FAD <=> trans-Tetradec-2-enoyl-CoA + FADH2 (R03990, EC 1.3.99.-). Catalysed by acyl-CoA dehydrogenase: AW19_2207.
(6) trans-Tetradec-2-enoyl-CoA <=> (S)-3-Hydroxytetradecanoyl-CoA. (S)-3-Hydroxytetradecanoyl-CoA <=> trans-Tetradec-2-enoyl-CoA + H2O (R04740, EC 4.2.1.17). Catalysed by 3-hydroxyacyl-CoA dehydrogenase / enoyl-CoA hydratase / 3-hydroxybutyryl-CoA epimerase: fadJ; 3-hydroxyacyl-CoA dehydrogenase / enoyl-CoA hydratase / 3-hydroxybutyryl-CoA epimerase / enoyl-CoA isomerase: fadB.
(7) (S)-3-Hydroxytetradecanoyl-CoA <=> 3-Oxotetradecanoyl-CoA. (S)-3-Hydroxytetradecanoyl-CoA + NAD+ <=> 3-Oxotetradecanoyl-CoA + NADH (R04739, EC 1.1.1.35). Catalysed by 3-hydroxyacyl-CoA dehydrogenase / enoyl-CoA hydratase / 3-hydroxybutyryl-CoA epimerase: fadJ; 3-hydroxyacyl-CoA dehydrogenase / enoyl-CoA hydratase / 3-hydroxybutyryl-CoA epimerase / enoyl-CoA isomerase: fadB.
(8) 3-Oxotetradecanoyl-CoA <=> Lauroyl-CoA + Acetyl-CoA. Lauroyl-CoA + Acetyl-CoA <=> CoA + 3-Oxotetradecanoyl-CoA (R03858, EC 2.3.1.16). Catalysed by acetyl-CoA acyltransferase: fadI, fadA.
(9) Lauroyl-CoA => 2-trans-Dodecenoyl-CoA. Lauroyl-CoA + FAD <=> 2-trans-Dodecenoyl-CoA + FADH2 (R03857, EC 1.3.99.-). Catalysed by acyl-CoA dehydrogenase: AW19_2207.
(10) 2-trans-Dodecenoyl-CoA <=> (S)-3-Hydroxydodecanoyl-CoA. (S)-3-Hydroxydodecanoyl-CoA <=> 2-trans-Dodecenoyl-CoA + H2O (R04170, EC 4.2.1.17). Catalysed by 3-hydroxyacyl-CoA dehydrogenase / enoyl-CoA hydratase / 3-hydroxybutyryl-CoA epimerase: fadJ; 3-hydroxyacyl-CoA dehydrogenase / enoyl-CoA hydratase / 3-hydroxybutyryl-CoA epimerase / enoyl-CoA isomerase: fadB.
(11) (S)-3-Hydroxydodecanoyl-CoA <=> 3-Oxododecanoyl-CoA. (S)-3-Hydroxydodecanoyl-CoA + NAD+ <=> 3-Oxododecanoyl-CoA + NADH + H+ (R04741, EC 1.1.1.35). Catalysed by 3-hydroxyacyl-CoA dehydrogenase / enoyl-CoA hydratase / 3-hydroxybutyryl-CoA epimerase: fadJ; 3-hydroxyacyl-CoA dehydrogenase / enoyl-CoA hydratase / 3-hydroxybutyryl-CoA epimerase / enoyl-CoA isomerase: fadB.
(12) 3-Oxododecanoyl-CoA <=> Decanoyl-CoA + Acetyl-CoA. Decanoyl-CoA + Acetyl-CoA <=> CoA + 3-Oxododecanoyl-CoA (R04742, EC 2.3.1.16). Catalysed by acetyl-CoA acyltransferase: fadI, fadA.
(13) Decanoyl-CoA => trans-Dec-2-enoyl-CoA. Decanoyl-CoA + FAD <=> trans-Dec-2-enoyl-CoA + FADH2 (R04754, EC 1.3.99.-). Catalysed by acyl-CoA dehydrogenase: AW19_2207.
(14) trans-Dec-2-enoyl-CoA <=> (S)-Hydroxydecanoyl-CoA. (S)-Hydroxydecanoyl-CoA <=> trans-Dec-2-enoyl-CoA + H2O (R04744, EC 4.2.1.17). Catalysed by 3-hydroxyacyl-CoA dehydrogenase / enoyl-CoA hydratase / 3-hydroxybutyryl-CoA epimerase: fadJ; 3-hydroxyacyl-CoA dehydrogenase / enoyl-CoA hydratase / 3-hydroxybutyryl-CoA epimerase / enoyl-CoA isomerase: fadB.
(15) (S)-Hydroxydecanoyl-CoA <=> 3-Oxodecanoyl-CoA. Reaction R04743. No gene is listed for this step.
(16) 3-Oxodecanoyl-CoA <=> Octanoyl-CoA + Acetyl-CoA. Octanoyl-CoA + Acetyl-CoA <=> CoA + 3-Oxodecanoyl-CoA (R03778, EC 2.3.1.16). Catalysed by acetyl-CoA acyltransferase: fadI, fadA.
(17) Octanoyl-CoA => trans-Oct-2-enoyl-CoA. Octanoyl-CoA + FAD <=> trans-Oct-2-enoyl-CoA + FADH2 (R03777, EC 1.3.99.-). Catalysed by acyl-CoA dehydrogenase: AW19_2207.
(18) trans-Oct-2-enoyl-CoA <=> (S)-3-Hydroxyoctanoyl-CoA. (S)-3-Hydroxyoctanoyl-CoA <=> trans-Oct-2-enoyl-CoA + H2O (R04746, EC 4.2.1.17). Catalysed by 3-hydroxyacyl-CoA dehydrogenase / enoyl-CoA hydratase / 3-hydroxybutyryl-CoA epimerase: fadJ; 3-hydroxyacyl-CoA dehydrogenase / enoyl-CoA hydratase / 3-hydroxybutyryl-CoA epimerase / enoyl-CoA isomerase: fadB.
(19) (S)-3-Hydroxyoctanoyl-CoA <=> 3-Oxooctanoyl-CoA. (S)-3-Hydroxyoctanoyl-CoA + NAD+ <=> 3-Oxooctanoyl-CoA + NADH + H+ (R04745, EC 1.1.1.35). Catalysed by 3-hydroxyacyl-CoA dehydrogenase / enoyl-CoA hydratase / 3-hydroxybutyryl-CoA epimerase: fadJ; 3-hydroxyacyl-CoA dehydrogenase / enoyl-CoA hydratase / 3-hydroxybutyryl-CoA epimerase / enoyl-CoA isomerase: fadB.
(20) 3-Oxooctanoyl-CoA <=> Hexanoyl-CoA + Acetyl-CoA. Hexanoyl-CoA + Acetyl-CoA <=> CoA + 3-Oxooctanoyl-CoA (R04747, EC 2.3.1.16). Catalysed by acetyl-CoA acyltransferase: fadI, fadA.
(21) Hexanoyl-CoA => trans-Hex-2-enoyl-CoA. Hexanoyl-CoA + FAD <=> trans-Hex-2-enoyl-CoA + FADH2 (R04751, EC 1.3.99.-). Catalysed by acyl-CoA dehydrogenase: AW19_2207.
(22) trans-Hex-2-enoyl-CoA <=> (S)-Hydroxyhexanoyl-CoA. (S)-Hydroxyhexanoyl-CoA <=> trans-Hex-2-enoyl-CoA + H2O (R04749, EC 4.2.1.17). Catalysed by 3-hydroxyacyl-CoA dehydrogenase / enoyl-CoA hydratase / 3-hydroxybutyryl-CoA epimerase: fadJ; 3-hydroxyacyl-CoA dehydrogenase / enoyl-CoA hydratase / 3-hydroxybutyryl-CoA epimerase / enoyl-CoA isomerase: fadB.
(23) (S)-Hydroxyhexanoyl-CoA <=> 3-Oxohexanoyl-CoA. (S)-Hydroxyhexanoyl-CoA + NAD+ <=> 3-Oxohexanoyl-CoA + NADH + H+ (R04748, EC 1.1.1.35). Catalysed by 3-hydroxyacyl-CoA dehydrogenase / enoyl-CoA hydratase / 3-hydroxybutyryl-CoA epimerase: fadJ; 3-hydroxyacyl-CoA dehydrogenase / enoyl-CoA hydratase / 3-hydroxybutyryl-CoA epimerase / enoyl-CoA isomerase: fadB.
(24) 3-Oxohexanoyl-CoA <=> Butanoyl-CoA + Acetyl-CoA. Acetyl-CoA + Butanoyl-CoA <=> CoA + 3-Oxohexanoyl-CoA (R01177, EC 2.3.1.16). Catalysed by acetyl-CoA acyltransferase: fadI, fadA.
(25) Butanoyl-CoA => Crotonoyl-CoA. Butanoyl-CoA + FAD <=> FADH2 + Crotonoyl-CoA (R01175, EC 1.3.99.-). Catalysed by acyl-CoA dehydrogenase: AW19_2207.
(26) Crotonoyl-CoA <=> (S)-3-Hydroxybutanoyl-CoA. (S)-3-Hydroxybutanoyl-CoA <=> Crotonoyl-CoA + H2O (R03026, EC 4.2.1.17). Catalysed by 3-hydroxyacyl-CoA dehydrogenase / enoyl-CoA hydratase / 3-hydroxybutyryl-CoA epimerase: fadJ; 3-hydroxyacyl-CoA dehydrogenase / enoyl-CoA hydratase / 3-hydroxybutyryl-CoA epimerase / enoyl-CoA isomerase: fadB.
(27) (S)-3-Hydroxybutanoyl-CoA <=> Acetoacetyl-CoA. (S)-3-Hydroxybutanoyl-CoA + NAD+ <=> Acetoacetyl-CoA + NADH + H+ (R01975, EC 1.1.1.35). Catalysed by 3-hydroxyacyl-CoA dehydrogenase / enoyl-CoA hydratase / 3-hydroxybutyryl-CoA epimerase: fadJ; 3-hydroxyacyl-CoA dehydrogenase / enoyl-CoA hydratase / 3-hydroxybutyryl-CoA epimerase / enoyl-CoA isomerase: fadB.
(28) Acetoacetyl-CoA <=> Acetyl-CoA. 2 Acetyl-CoA <=> CoA + Acetoacetyl-CoA (R00238, EC 2.3.1.16). Catalysed by acetyl-CoA acyltransferase: fadI, fadA.

## Further reactions
* Hexadecanoic acid <=> Palmitoyl-CoA. ATP + Hexadecanoic acid + CoA <=> AMP + Palmitoyl-CoA + Diphosphate (R01280, EC 6.2.1.3). Catalysed by long-chain-fatty-acid---CoA ligase: fadD (AW19_1058), AW19_3997.
* (S)-3-Hydroxybutanoyl-CoA <=> (R)-3-Hydroxybutanoyl-CoA (R03276, EC 5.1.2.3). Catalysed by 3-hydroxyacyl-CoA dehydrogenase / enoyl-CoA hydratase / 3-hydroxybutyryl-CoA epimerase: fadJ; 3-hydroxyacyl-CoA dehydrogenase / enoyl-CoA hydratase / 3-hydroxybutyryl-CoA epimerase / enoyl-CoA isomerase: fadB.
* Acyl-carrier protein + Long-chain fatty acid <=> Long-chain acyl-[acyl-carrier protein]. ATP + Long-chain fatty acid + Acyl-carrier protein <=> AMP + Diphosphate + Long-chain acyl-[acyl-carrier protein] (R01406, EC 6.2.1.20). Catalysed by acyl-[acyl-carrier-protein]-phospholipid O-acyltransferase / long-chain-fatty-acid--[acyl-carrier-protein] ligase: AW19_2307.
* cis,cis-3,6-Dodecadienoyl-CoA <=> trans,cis-Lauro-2,6-dienoyl-CoA (R04756, EC 5.3.3.8). Catalysed by 3-hydroxyacyl-CoA dehydrogenase / enoyl-CoA hydratase / 3-hydroxybutyryl-CoA epimerase / enoyl-CoA isomerase: fadB.
* Primary alcohol <=> Aldehyde. Primary alcohol + NAD+ <=> Aldehyde + NADH + H+ (R00623, EC 1.1.1.1). Catalysed by S-(hydroxymethyl)glutathione dehydrogenase / alcohol dehydrogenase: AW19_631; acetaldehyde dehydrogenase / alcohol dehydrogenase: adhE (AW19_1111).

## Modules complete in this genome
* beta-Oxidation, acyl-CoA synthesis (M00086)
* beta-Oxidation (M00087)
